AMP biosynthesis via salvage pathway in Devosia geojensis

Class: Purine metabolism. Proteins placed by automatic annotation (unreviewed entries).

Sub-pathway: AMP from ADP
Step 1 of 1: adenylate kinase (EC 2.7.4.3). Genes: adk (VE25_04750, A0A0F5FVF2)
  AMP + ATP = 2 ADP [RHEA:12973]

Sub-pathway: AMP from adenine
Step 1 of 1: adenine phosphoribosyltransferase (EC 2.4.2.7). Genes: apt (VE25_01520, A0A0F5FXE2)
  AMP + diphosphate = 5-phospho-alpha-D-ribose 1-diphosphate + adenine [RHEA:16609]
